# RAF proto-oncogene serine/threonine-protein kinase without zinc (RAF proto-oncogene serine/threonine-protein kinase, Raf1, UniProt P11345)

Organism: Rattus norvegicus
EC: 2.7.11.1

## Regulation
GTPase HRas with GTP activates (+) RAF proto-oncogene serine/threonine-protein kinase without zinc
RAF proto-oncogene serine/threonine-protein kinase without zinc activates (+) Dual specificity mitogen-activated protein kinase kinase 1
GTPase HRas activates (+) RAF proto-oncogene serine/threonine-protein kinase without zinc
RAF proto-oncogene serine/threonine-protein kinase without zinc activates (+) Active Dual specificity mitogen-activated protein kinase kinase 1

## Function
Serine/threonine-protein kinase that acts as a regulatory link between the membrane-associated Ras GTPases and the MAPK/ERK cascade, and this critical regulatory link functions as a switch determining cell fate decisions including proliferation, differentiation, apoptosis, survival and oncogenic transformation. RAF1 activation initiates a mitogen-activated protein kinase (MAPK) cascade that comprises a sequential phosphorylation of the dual-specific MAPK kinases (MAP2K1/MEK1 and MAP2K2/MEK2) and the extracellular signal-regulated kinases (MAPK3/ERK1 and MAPK1/ERK2). The phosphorylated form of RAF1 (on residues Ser-338 and Ser-339, by PAK1) phosphorylates BAD/Bcl2-antagonist of cell death at 'Ser-75'. Phosphorylates adenylyl cyclases: ADCY2, ADCY5 and ADCY6, resulting in their activation. Phosphorylates PPP1R12A resulting in inhibition of the phosphatase activity. Can promote NF-kB activation and inhibit signal transducers involved in motility (ROCK2), apoptosis (MAP3K5/ASK1 and STK3/MST2), proliferation and angiogenesis (RB1). Can protect cells from apoptosis also by translocating to the mitochondria where it binds BCL2 and displaces BAD/Bcl2-antagonist of cell death. Regulates Rho signaling and migration, and is required for normal wound healing. Plays a role in the oncogenic transformation of epithelial cells via repression of the TJ protein, occludin (OCLN) by inducing the up-regulation of a transcriptional repressor SNAI2/SLUG, which induces down-regulation of OCLN. Restricts caspase activation in response to selected stimuli, notably Fas stimulation, pathogen-mediated macrophage apoptosis, and erythroid differentiation (By similarity). Phosphorylates TNNT2/cardiac muscle troponin T.